Citrate cycle (TCA cycle) - Granulicella mallensis
KEGG pathway gma00020
Organism: Granulicella mallensis (Prokaryotes > Bacteria > Acidobacteriota > Granulicella)
Projected from a reference pathway through KEGG orthologs, so not all of it need apply to this organism.
Class: Metabolism > Carbohydrate metabolism

The citrate cycle (TCA cycle, Krebs cycle) is an important aerobic pathway for the final steps of the oxidation of carbohydrates and fatty acids. The cycle starts with acetyl-CoA, the activated form of acetate, derived from glycolysis and pyruvate oxidation for carbohydrates and from beta oxidation of fatty acids. The two-carbon acetyl group in acetyl-CoA is transferred to the four-carbon compound of oxaloacetate to form the six-carbon compound of citrate. In a series of reactions two carbons in citrate are oxidized to CO2 and the reaction pathway supplies NADH for use in the oxidative phosphorylation and other metabolic processes. The pathway also supplies important precursor metabolites including 2-oxoglutarate. At the end of the cycle the remaining four-carbon part is transformed back to oxaloacetate. According to the genome sequence data, many organisms seem to lack genes for the full cycle, but contain genes for specific segments.

Citrate cycle, first carbon oxidation, oxaloacetate => 2-oxoglutarate (module M00010, complete in this genome)
(1) Oxaloacetate + Acetyl-CoA <=> Citrate. Citrate + CoA <=> Acetyl-CoA + H2O + Oxaloacetate (R00351, EC 2.3.3.1, 2.3.3.5). Catalysed by citrate synthase: AciX8_2753; 2-methylcitrate synthase: AciX8_0338, AciX8_2753.
(2) Citrate <=> Isocitrate. Citrate <=> cis-Aconitate + H2O (R01325, EC 4.2.1.3). Catalysed by aconitate hydratase: AciX8_4469. Then: Isocitrate <=> cis-Aconitate + H2O (R01900, EC 4.2.1.3). Catalysed by aconitate hydratase: AciX8_4469. Alternatively: Citrate <=> Isocitrate (R01324, EC 4.2.1.3). Catalysed by aconitate hydratase: AciX8_4469.
(3) Isocitrate => 2-Oxoglutarate. Isocitrate + NADP+ <=> Oxalosuccinate + NADPH + H+ (R01899, EC 1.1.1.42). Catalysed by isocitrate dehydrogenase: AciX8_1286. Then: Oxalosuccinate <=> 2-Oxoglutarate + CO2 (R00268, EC 1.1.1.42). Catalysed by isocitrate dehydrogenase: AciX8_1286. Alternatively: Isocitrate + NADP+ <=> 2-Oxoglutarate + CO2 + NADPH + H+ (R00267, EC 1.1.1.42). Catalysed by isocitrate dehydrogenase: AciX8_1286. Alternatively: Isocitrate + NAD+ <=> 2-Oxoglutarate + CO2 + NADH + H+ (R00709, EC 1.1.1.41). Catalysed by isocitrate dehydrogenase (NAD+): AciX8_3687.

Pyruvate oxidation, pyruvate => acetyl-CoA (module M00307, complete in this genome)
(1) Pyruvate + Thiamin diphosphate => 2-(alpha-Hydroxyethyl)thiamine diphosphate. Pyruvate + Thiamin diphosphate <=> 2-(alpha-Hydroxyethyl)thiamine diphosphate + CO2 (R00014, EC 1.2.4.1). Catalysed by pyruvate dehydrogenase E1 component: AciX8_1886.
(2) 2-(alpha-Hydroxyethyl)thiamine diphosphate + Enzyme N6-(lipoyl)lysine <=> [Dihydrolipoyllysine-residue acetyltransferase] S-acetyldihydrolipoyllysine + Thiamin diphosphate (R03270, EC 1.2.4.1). Catalysed by pyruvate dehydrogenase E1 component: AciX8_1886.
(3) [Dihydrolipoyllysine-residue acetyltransferase] S-acetyldihydrolipoyllysine <=> Acetyl-CoA + Enzyme N6-(dihydrolipoyl)lysine. Acetyl-CoA + Enzyme N6-(dihydrolipoyl)lysine <=> CoA + [Dihydrolipoyllysine-residue acetyltransferase] S-acetyldihydrolipoyllysine (R02569, EC 2.3.1.12). Catalysed by pyruvate dehydrogenase E2 component (dihydrolipoyllysine-residue acetyltransferase): AciX8_4853.
Alternative to steps 1-3: Pyruvate => Acetyl-CoA. Pyruvate + CoA + NAD+ <=> Acetyl-CoA + CO2 + NADH + H+ (R00209, EC 1.2.1.104). Catalysed by pyruvate dehydrogenase E1 component: AciX8_1886; dihydrolipoyl dehydrogenase: AciX8_4851; pyruvate dehydrogenase E2 component (dihydrolipoyllysine-residue acetyltransferase): AciX8_4853.
(4) Enzyme N6-(dihydrolipoyl)lysine <=> Enzyme N6-(lipoyl)lysine. Enzyme N6-(dihydrolipoyl)lysine + NAD+ <=> Enzyme N6-(lipoyl)lysine + NADH + H+ (R07618, EC 1.8.1.4). Catalysed by dihydrolipoyl dehydrogenase: AciX8_4851.

Citrate cycle (TCA cycle, Krebs cycle) (module M00009, partly present)
(1) Acetyl-CoA + Oxaloacetate <=> Citrate. Reaction R00351 (AciX8_2753, AciX8_0338), as in step 1 of module M00010.
(2) Citrate <=> Isocitrate. Reaction R01325 (AciX8_4469), as in step 2 of module M00010. Then: Reaction R01900 (AciX8_4469), as in step 2 of module M00010. Alternatively: Reaction R01324 (AciX8_4469), as in step 2 of module M00010.
(3) Isocitrate => 2-Oxoglutarate. Reaction R01899 (AciX8_1286), as in step 3 of module M00010. Then: Reaction R00268 (AciX8_1286), as in step 3 of module M00010. Alternatively: Reaction R00267 (AciX8_1286), as in step 3 of module M00010. Alternatively: Reaction R00709 (AciX8_3687), as in step 3 of module M00010.
(4) 2-Oxoglutarate + Enzyme N6-(lipoyl)lysine => [Dihydrolipoyllysine-residue succinyltransferase] S-succinyldihydrolipoyllysine. 2-Oxoglutarate + Thiamin diphosphate <=> 3-Carboxy-1-hydroxypropyl-ThPP + CO2 (R00621, EC 1.2.4.2). Catalysed by 2-oxoglutarate dehydrogenase E1 component: AciX8_1054. Then: 3-Carboxy-1-hydroxypropyl-ThPP + Enzyme N6-(lipoyl)lysine <=> [Dihydrolipoyllysine-residue succinyltransferase] S-succinyldihydrolipoyllysine + Thiamin diphosphate (R03316, EC 1.2.4.2). Catalysed by 2-oxoglutarate dehydrogenase E1 component: AciX8_1054. Alternatively: 2-Oxoglutarate + Enzyme N6-(lipoyl)lysine <=> [Dihydrolipoyllysine-residue succinyltransferase] S-succinyldihydrolipoyllysine + CO2 (R01700, EC 1.2.4.2). Catalysed by 2-oxoglutarate dehydrogenase E1 component: AciX8_1054.
(5) [Dihydrolipoyllysine-residue succinyltransferase] S-succinyldihydrolipoyllysine <=> Succinyl-CoA + Enzyme N6-(dihydrolipoyl)lysine. Reaction R02570. No gene is listed for this step.
(6) Enzyme N6-(dihydrolipoyl)lysine <=> Enzyme N6-(lipoyl)lysine. Reaction R07618 (AciX8_4851), as in step 4 of module M00307.
(7) Succinyl-CoA <=> Succinate. ATP + Succinate + CoA <=> ADP + Orthophosphate + Succinyl-CoA (R00405, EC 6.2.1.5). Catalysed by succinyl-CoA synthetase alpha subunit: AciX8_0622; succinyl-CoA synthetase beta subunit: AciX8_0621.
(8) Succinate <=> Fumarate. Quinone + Succinate <=> Hydroquinone + Fumarate (R02164, EC 1.3.5.1). Catalysed by succinate dehydrogenase flavoprotein subunit: AciX8_1302; succinate dehydrogenase iron-sulfur subunit: AciX8_1299; succinate dehydrogenase cytochrome b subunit: AciX8_1303.
(9) Fumarate <=> (S)-Malate. (S)-Malate <=> Fumarate + H2O (R01082, EC 4.2.1.2). Catalysed by fumarate hydratase, class I: AciX8_0827.
(10) (S)-Malate <=> Oxaloacetate. (S)-Malate + NAD+ <=> Oxaloacetate + NADH + H+ (R00342, EC 1.1.1.37). Catalysed by malate dehydrogenase: AciX8_1289.

Further reactions
Oxaloacetate => Phosphoenolpyruvate. GTP + Oxaloacetate <=> GDP + Phosphoenolpyruvate + CO2 (R00431, EC 4.1.1.32). Catalysed by phosphoenolpyruvate carboxykinase (GTP): AciX8_0596.
Oxaloacetate => Phosphoenolpyruvate. ITP + Oxaloacetate <=> IDP + Phosphoenolpyruvate + CO2 (R00726, EC 4.1.1.32). Catalysed by phosphoenolpyruvate carboxykinase (GTP): AciX8_0596.

Compounds on the reference map, across all species
Pyruvate; Acetyl-CoA; 2-Oxoglutarate; Oxaloacetate; Succinate; Thiamin diphosphate; Phosphoenolpyruvate; Succinyl-CoA; Fumarate; (S)-Malate; Citrate; Isocitrate; cis-Aconitate; 2-(alpha-Hydroxyethyl)thiamine diphosphate; Oxalosuccinate; 3-Carboxy-1-hydroxypropyl-ThPP; Enzyme N6-(lipoyl)lysine; Enzyme N6-(dihydrolipoyl)lysine; [Dihydrolipoyllysine-residue succinyltransferase] S-succinyldihydrolipoyllysine; [Dihydrolipoyllysine-residue acetyltransferase] S-acetyldihydrolipoyllysine

Modules complete in this genome
Citrate cycle, first carbon oxidation, oxaloacetate => 2-oxoglutarate (M00010)
Gluconeogenesis, oxaloacetate => fructose-6P (M00003)
Pyruvate oxidation, pyruvate => acetyl-CoA (M00307)
Methylcitrate cycle (M00982)

Related pathways
Glycolysis / Gluconeogenesis; Ascorbate and aldarate metabolism; Fatty acid biosynthesis; Fatty acid degradation; Oxidative phosphorylation; Arginine biosynthesis; Alanine, aspartate and glutamate metabolism; Valine, leucine and isoleucine degradation; Tyrosine metabolism; D-Amino acid metabolism; Glyoxylate and dicarboxylate metabolism
